Pathway: Quorum sensing - Archangium violaceum
KEGG pathway avm02024
Organism: Archangium violaceum (Prokaryotes > Bacteria > Myxococcota > Archangium)
Derived from the reference map by orthology, which does not show that the pathway is active here.
Class: Cellular Processes > Cellular community - prokaryotes

Quorum sensing (QS) is a regulatory system that allows bacteria to share information about cell density and adjust gene expression accordingly. All QS bacteria produce and release chemical signal molecules called autoinducers (AIs) that increase in concentration as a function of cell density. The most commonly studied AIs belong to one of the following three categories: acylated homoserine lactones, also referred to as AI-1, used by Gram-negative bacteria; peptide signals, used by Gram-positive bacteria; and AI-2, used by both Gram-negative and Gram-positive bacteria. QS can be divided into at least 4 steps: production of AIs by the bacterial cell; release of AIs, either actively or passively, into the surrounding environment; recognition of AIs by specific receptors; and leading to changes in gene regulation once they exceed a threshold concentration. The processes controlled by QS include virulence, competence, conjugation, antibiotic production, motility, sporulation, and biofilm formation.

[Genes]
* JQX13_03590: anthranilate synthase component I family protein [K01657; EC 4.1.3.27]
* JQX13_03585: aminodeoxychorismate/anthranilate synthase component II [K01658; EC 4.1.3.27]
* JQX13_30195: 3-oxoacyl-ACP synthase [K18003; EC 2.3.1.262]
* JQX13_35825: 3-deoxy-7-phosphoheptulonate synthase class II [K01626; EC 2.5.1.54]
* JQX13_39995: 3-deoxy-7-phosphoheptulonate synthase class II [K01626; EC 2.5.1.54]
* JQX13_42130: 3-deoxy-7-phosphoheptulonate synthase [K01626; EC 2.5.1.54]
* JQX13_00130: sigma-54-dependent Fis family transcriptional regulator [K07715]
* JQX13_29795: antibiotic biosynthesis monooxygenase [K11530; EC 5.3.1.32]
* JQX13_04080: hypothetical protein [K20268]
* JQX13_04085: hypothetical protein [K20268]
* JQX13_02420: ABC transporter substrate-binding protein [K01999]
* JQX13_07500: ABC transporter substrate-binding protein [K01999]
* JQX13_24420: ABC transporter substrate-binding protein [K01999]
* JQX13_25415: ABC transporter substrate-binding protein [K01999]
* JQX13_33795: ABC transporter substrate-binding protein [K01999]
* JQX13_07495: branched-chain amino acid ABC transporter permease [K01997]
* JQX13_07490: branched-chain amino acid ABC transporter permease [K01998]
* JQX13_07485: ABC transporter ATP-binding protein [K01995]
* JQX13_07480: ABC transporter ATP-binding protein [K01996]
* JQX13_05950: MBL fold metallo-hydrolase [K13075; EC 3.1.1.81]
* JQX13_44885: N-acyl homoserine lactonase family protein [K13075; EC 3.1.1.81]
* JQX13_45550: N-acyl homoserine lactonase family protein [K13075; EC 3.1.1.81]
* JQX13_21565: pectate lyase precursor [K01728; EC 4.2.2.2]
* JQX13_40125: hypothetical protein [K01728; EC 4.2.2.2]
* JQX13_22135: lamin tail domain-containing protein [K20276]
* JQX13_24375: OmpA family protein [K20276]
* JQX13_25800: VCBS repeat-containing protein [K20276]
* JQX13_26585: Ig-like domain repeat protein [K20276]
* JQX13_45715: hypothetical protein [K20276]
* JQX13_00895: AMP-binding protein [K01897; EC 6.2.1.3]
* JQX13_05365: long-chain fatty acid--CoA ligase [K01897; EC 6.2.1.3]
* JQX13_08895: long-chain fatty acid--CoA ligase [K01897; EC 6.2.1.3]
* JQX13_10395: acyl--CoA ligase [K01897; EC 6.2.1.3]
* JQX13_26725: AMP-binding protein [K01897; EC 6.2.1.3]
* JQX13_31160: long-chain fatty acid--CoA ligase [K01897; EC 6.2.1.3]
* JQX13_39310: long-chain fatty acid--CoA ligase [K01897; EC 6.2.1.3]
* JQX13_48290: long-chain fatty acid--CoA ligase [K01897; EC 6.2.1.3]
* JQX13_17530: Crp/Fnr family transcriptional regulator [K10914]
* JQX13_30050: Crp/Fnr family transcriptional regulator [K10914]
* mrpC (JQX13_32580): Crp/Fnr family transcriptional regulator MrpC [K10914]
* JQX13_44875: cyclic nucleotide-binding domain-containing protein [K10914]
* JQX13_49215: Crp/Fnr family transcriptional regulator [K10914]
* JQX13_52700: cyclic nucleotide-binding domain-containing protein [K10914]
* JQX13_52920: cyclic nucleotide-binding domain-containing protein [K10914]
* JQX13_05820: cellulase family glycosylhydrolase [K01218; EC 3.2.1.78]
* JQX13_41075: cellulase family glycosylhydrolase [K01218; EC 3.2.1.78]
* JQX13_47760: cellulose binding domain-containing protein [K01218; EC 3.2.1.78]
* JQX13_49480: class I SAM-dependent methyltransferase [K20331; EC 2.1.1.349]
* ribA (JQX13_44690): GTP cyclohydrolase II [K01497; EC 3.5.4.25]
* ribD (JQX13_34705): bifunctional diaminohydroxyphosphoribosylaminopyrimidine deaminase/5-amino-6-(5-phosphoribosylamino)uracil reductase RibD [K11752; EC 3.5.4.26, 1.1.1.193]
* JQX13_29150: DMT family transporter [K09936]
* JQX13_29155: DMT family transporter [K09936]
* JQX13_47020: DMT family transporter [K09936]
* JQX13_40150: thiol-activated cytolysin family protein [K11031]
* JQX13_51915: peptide ABC transporter substrate-binding protein [K15580]
* JQX13_51910: ABC transporter permease subunit [K15581]
* JQX13_51905: ABC transporter permease subunit [K15582]
* JQX13_03775: ABC transporter substrate-binding protein [K02035]
* JQX13_05535: ABC transporter substrate-binding protein [K02035]
* JQX13_03780: ABC transporter permease [K02033]
* JQX13_03785: ABC transporter permease [K02034]
* JQX13_03790: ABC transporter ATP-binding protein [K02031]
* JQX13_35275: ABC transporter ATP-binding protein [K02031]
* JQX13_03795: ABC transporter ATP-binding protein [K02032]
* JQX13_35280: dipeptide ABC transporter ATP-binding protein [K02032]
* yidC (JQX13_14305): membrane protein insertase YidC [K03217]
* JQX13_09995: S8 family serine peptidase [K14645; EC 3.4.21.-]
* JQX13_13300: S8 family serine peptidase [K14645; EC 3.4.21.-]
* JQX13_20910: S8 family serine peptidase [K14645; EC 3.4.21.-]
* JQX13_37450: peptidase S8 [K14645; EC 3.4.21.-]
* JQX13_50520: S8 family serine peptidase [K14645; EC 3.4.21.-]
* secE (JQX13_47500): preprotein translocase subunit SecE [K03073]
* secG (JQX13_48805): preprotein translocase subunit SecG [K03075]
* secY (JQX13_37645): preprotein translocase subunit SecY [K03076]
* yajC (JQX13_35120): preprotein translocase subunit YajC [K03210]
* secA (JQX13_51015): preprotein translocase subunit SecA [K03070; EC 7.4.2.8]
* ftsY (JQX13_27585): signal recognition particle-docking protein FtsY [K03110]
* ffh (JQX13_33975): signal recognition particle protein [K03106; EC 3.6.5.4]
* JQX13_00425: alkaline phosphatase family protein [K01114; EC 3.1.4.3]
* JQX13_15470: lantibiotic dehydratase [K20483; EC 3.13.2.4]
* JQX13_38760: lantibiotic dehydratase [K20483; EC 3.13.2.4]
* JQX13_15445: hypothetical protein [K20484; EC 3.13.2.4]
* JQX13_15465: lanthionine synthetase C family protein [K20484; EC 3.13.2.4]
* JQX13_38755: lanthionine synthetase C family protein [K20484; EC 3.13.2.4]

[Compounds on the reference map, across all species]
Oxygen; Orthophosphate; Sulfate; Succinate semialdehyde; 4-Aminobutanoate; L-Noradrenaline; L-Adrenaline; L-Fucose; N-Butyryl-L-homoserine lactone; N-(3-Oxooctanoyl)homoserine lactone; N-Heptanoylhomoserine lactone; N-(3-Hydroxy-7-cis-tetradecenoyl)homoserine lactone; 2-Heptyl-3-hydroxy-quinolone; AI-2; 3',5'-Cyclic diGMP; CAI-1; N-Acyl-L-homoserine lactone; cis-11-Methyl-2-dodecenoic acid; 2-Heptyl-4(1H)-quinolone; N-(4-Coumaroyl)-L-homoserine lactone; (4S)-4-Hydroxy-5-phosphooxypentane-2,3-dione; N-(3-Hydroxybutanoyl)-L-homoserine lactone; N-Hexanoyl-L-homoserine lactone; N-(3-Oxohexanoyl)-L-homoserine lactone; N-Octanoyl-L-homoserine lactone; N-3-Hydroxyoctanoyl-L-homoserine lactone; N-3-Oxo-dodecanoyl-L-homoserine lactone; cis-2-Dodecenoic acid; AIP-1; CSP; CSP; Blp; SHP2; SHP3; cCF10; iCF10; cAD1; iAD1; ComX pheromone; PhrA pentapeptide; PhrC pentapeptide; PhrE pentapeptide; PhrF pentapeptide; PhrG pentapeptide; PhrH pentapeptide; PhrK pentapeptide; NprX peptide; PapR peptide; AIP-2; AIP-3; AIP-4; AgrD peptide; AgrD1 peptide; GBAP; R-THMF

[Related pathways]
* Phenazine biosynthesis; Flagellar assembly
